Organism: Trochodendron aralioides
Source: MapMan bin assignment (PLAZA 5.0)

Genes assigned to this bin (1):
- TAR629G0757

MapMan bin: Chromatin organisation > post-translational histone modification > histone lysine methylation > class-I histone methyltransferase activities > PRC2 histone methylation complex > VRN/FIS/EMF core subcomplexes > component MSI1
Identifier: 12.3.3.2.1.1.1
Parent bin: Chromatin organisation > post-translational histone modification > histone lysine methylation > class-I histone methyltransferase activities > PRC2 histone methylation complex > VRN/FIS/EMF core subcomplexes
